Folate biosynthesis in Geosporobacter ferrireducens IRF9

Genome GCF_001750685.1 (Clostridia); 7 of 9 orthologous groups present.

- FolE, GTP cyclohydrolase I (COG0302; EC 3.5.4.16): Gferi_RS25420 (WP_069980906.1, 188 aa)
  GTP + H2O = 7,8-dihydroneopterin 3'-triphosphate + formate + H(+)
- NIF3, GTP cyclohydrolase II (COG0327; EC 3.5.4.16): Gferi_RS02165 (WP_069974076.1, 372 aa), Gferi_RS14110 (WP_069977538.1, 284 aa), Gferi_RS17070 (WP_069978590.1, 273 aa)
  GTP + H2O = 7,8-dihydroneopterin 3'-triphosphate + formate + H(+)
- PhoA, Alkaline phosphatase (COG1785; EC 3.1.3.1): Gferi_RS13075 (WP_069977161.1, 540 aa), Gferi_RS17350 (WP_069981493.1, 505 aa)
  a phosphate monoester + H2O = an alcohol + phosphate
- FolB, Dihydroneopterin aldolase (COG1539; EC 4.1.2.25): Gferi_RS25430 (WP_069980908.1, 121 aa)
  7,8-dihydroneopterin = 6-hydroxymethyl-7,8-dihydropterin + glycolaldehyde
- FolK, 7,8-dihydro-6-hydroxymethylpterin-pyrophosphokinase (COG0801; EC 2.7.6.3): Gferi_RS25435 (WP_069980909.1, 160 aa)
  6-hydroxymethyl-7,8-dihydropterin + ATP = (7,8-dihydropterin-6-yl)methyl diphosphate + AMP + H(+)
- FolP, Dihydropteroate synthase (COG0294; EC 2.5.1.15): Gferi_RS25425 (WP_069980907.1, 288 aa)
  (7,8-dihydropterin-6-yl)methyl diphosphate + 4-aminobenzoate = 7,8-dihydropteroate + diphosphate
- FolC, Folylpolyglutamate synthase/Dihydrofolate synthase (COG0285; EC 6.3.2.12;EC 6.3.2.17): Gferi_RS04335 (WP_236932691.1, 433 aa)
  7,8-dihydropteroate + L-glutamate + ATP = 7,8-dihydrofolate + ADP + phosphate + H(+); (6S)-5,6,7,8-tetrahydrofolyl-(gamma-L-Glu)(n) + L-glutamate + ATP = (6S)-5,6,7,8-tetrahydrofolyl-(gamma-L-Glu)(n+1) + ADP + phosphate + H(+)
Not found in this genome: FolE2 (COG1469), FolA (COG0262)
